Pathway: Tryptophan metabolism - Ancylobacter sp. TS-1
KEGG pathway anc00380
Organism: Ancylobacter sp. TS-1 (Prokaryotes > Bacteria > Alphaproteobacteria > Ancylobacter)
Derived from the reference map by orthology, which does not show that the pathway is active here.
Class: Metabolism > Amino acid metabolism

Reactions
* 3-Hydroxyanthranilate => Cinnavalininate. 2 3-Hydroxyanthranilate + 4 Oxygen <=> Cinnavalininate + 2 Superoxide + 2 Hydrogen peroxide + 2 H+ (R02670, EC 1.11.1.21, 1.11.1.6). Catalysed by catalase: GBB76_12475; catalase-peroxidase: katG (GBB76_18010).
* Indole-3-acetaldehyde => Indole-3-acetate. Indole-3-acetaldehyde + NAD+ + H2O <=> Indole-3-acetate + NADH + H+ (R02678, EC 1.2.1.3). Catalysed by aldehyde dehydrogenase (NAD+): GBB76_12580, GBB76_10230.
* (Indol-3-yl)acetamide => Indole-3-acetate. (Indol-3-yl)acetamide + H2O <=> Indole-3-acetate + Ammonia (R03096, EC 3.5.1.4). Catalysed by amidase: GBB76_09810, GBB76_14195, GBB76_14505.
* 3-Indoleacetonitrile => Indole-3-acetate. 3-Indoleacetonitrile + 2 H2O <=> Indole-3-acetate + Ammonia (R03093, EC 3.5.5.1). Catalysed by nitrilase: GBB76_12220.
* 3-Hydroxykynurenamine => 4,8-Dihydroxyquinoline. 3-Hydroxykynurenamine + Oxygen <=> 4,8-Dihydroxyquinoline + Ammonia + Hydrogen peroxide (R04907, EC 1.4.3.4). Catalysed by monoamine oxidase: GBB76_09375.
* 2-Oxoadipate => Glutaryl-CoA. 2-Oxoadipate + CoA + NAD+ <=> Glutaryl-CoA + CO2 + NADH + H+ (R01933, EC 1.2.1.-). Catalysed by dihydrolipoyl dehydrogenase: GBB76_10595, lpdA (GBB76_04580); 2-oxoglutarate dehydrogenase E2 component (dihydrolipoamide succinyltransferase): odhB (GBB76_10585).
* Glutaryl-CoA => Crotonoyl-CoA. Glutaryl-CoA + Electron-transferring flavoprotein <=> Crotonoyl-CoA + Reduced electron-transferring flavoprotein + CO2 (R02488, EC 1.3.8.6). Catalysed by glutaryl-CoA dehydrogenase: GBB76_00890.
* Crotonoyl-CoA => (S)-3-Hydroxybutanoyl-CoA. (S)-3-Hydroxybutanoyl-CoA <=> Crotonoyl-CoA + H2O (R03026, EC 4.2.1.17). Catalysed by enoyl-CoA hydratase: GBB76_00015.
* Acetoacetyl-CoA => Acetyl-CoA. 2 Acetyl-CoA <=> CoA + Acetoacetyl-CoA (R00238, EC 2.3.1.9). Catalysed by acetyl-CoA C-acetyltransferase: GBB76_08260, GBB76_17860.
* 5-Hydroxykynurenamine => 4,6-Dihydroxyquinoline. 5-Hydroxykynurenamine + H2O + Oxygen <=> 4,6-Dihydroxyquinoline + Ammonia + Hydrogen peroxide + H2O (R04908, EC 1.4.3.4). Catalysed by monoamine oxidase: GBB76_09375.
* Serotonin => 5-Hydroxyindoleacetaldehyde. Serotonin + H2O + Oxygen <=> 5-Hydroxyindoleacetaldehyde + Ammonia + Hydrogen peroxide (R02908, EC 1.4.3.4). Catalysed by monoamine oxidase: GBB76_09375.
* 5-Hydroxyindoleacetaldehyde => 5-Hydroxyindoleacetate. 5-Hydroxyindoleacetaldehyde + NAD+ + H2O <=> 5-Hydroxyindoleacetate + H+ + NADH (R04903, EC 1.2.1.3). Catalysed by aldehyde dehydrogenase (NAD+): GBB76_12580, GBB76_10230.
* Tryptamine => Indole-3-acetaldehyde. Tryptamine + H2O + Oxygen <=> Indole-3-acetaldehyde + Ammonia + Hydrogen peroxide (R02173, EC 1.4.3.4). Catalysed by monoamine oxidase: GBB76_09375.
